One subsystem of EMBL GEMs Gordonia polyisoprenivorans VH2, a genome-scale metabolic model of Gordonia polyisoprenivorans VH2: 3 reactions and 6 genes.
The model file names no subsystems; reactions are grouped by the subsystem or pathway that their identifiers have in BiGG, VMH, KEGG or MetaCyc, so a group may be only a fragment of its pathway.

reaction | equation | compartment | EC | gene rule | PMID
Phenylacetyl-CoA oxygenase/reductase | H2 + O2 + Phenylacetyl-CoA => 1,2-Dihydroxy-1,2-dihydrophenylacetyl-CoA | cytosol | - | paaB [WP_006369755_1] and paaE [WP_014361422_1] and paaD [WP_014361423_1] and paaC [WP_014361424_1] and paaA [WP_014361425_1] | -
L-Phenylalanine carboxy-lyase | H+ + L-Phenylalanine => CO2 + Phenethylamine | cytosol | 4.1.1.53 | GPOL_RS14830 [WP_006370623_1] | -
Phenethylamine oxidase | H2O + O2 + Phenethylamine => Hydrogen peroxide + Ammonium + Phenylacetaldehyde | cytosol | 1.4.3.6 | - | -

Genes: paaB, paaE, paaD, paaC, paaA, GPOL_RS14830

Subsystem: Phenylalanine metabolism